A KEGG organism pathway
Organism: Deinococcus wulumuqiensis (Prokaryotes > Bacteria > Deinococcota > Deinococcus)
Projected from a reference pathway through KEGG orthologs, so not all of it need apply to this organism.

Reaction sequence 1 (genes listed for only part of it):
Step 1: GTP => Formamidopyrimidine nucleoside triphosphate. GTP + H2O <=> Formamidopyrimidine nucleoside triphosphate (R00428, EC 3.5.4.16). Catalysed by GTP cyclohydrolase IA: folE (DVJ83_11275).
Step 2: Formamidopyrimidine nucleoside triphosphate => 2,5-Diaminopyrimidine nucleoside triphosphate. Formamidopyrimidine nucleoside triphosphate + H2O <=> 2,5-Diaminopyrimidine nucleoside triphosphate + Formate (R05046, EC 3.5.4.16). Catalysed by GTP cyclohydrolase IA: folE.
Step 3: 2,5-Diaminopyrimidine nucleoside triphosphate <=> 2,5-Diamino-6-(5'-triphosphoryl-3',4'-trihydroxy-2'-oxopentyl)-amino-4-oxopyrimidine (R05048, EC 3.5.4.16). Catalysed by GTP cyclohydrolase IA: folE.
Step 4: 2,5-Diamino-6-(5'-triphosphoryl-3',4'-trihydroxy-2'-oxopentyl)-amino-4-oxopyrimidine => 7,8-Dihydroneopterin 3'-triphosphate. 7,8-Dihydroneopterin 3'-triphosphate + H2O <=> 2,5-Diamino-6-(5'-triphosphoryl-3',4'-trihydroxy-2'-oxopentyl)-amino-4-oxopyrimidine (R04639, EC 3.5.4.16). Catalysed by GTP cyclohydrolase IA: folE.
Step 5: 7,8-Dihydroneopterin 3'-triphosphate => Dihydroneopterin phosphate. Reaction R04638. No gene is listed for this step.
Step 6: Dihydroneopterin phosphate => 7,8-Dihydroneopterin. Reaction R04621. No gene is listed for this step.
  Alternative to steps 5-6: 7,8-Dihydroneopterin 3'-triphosphate => 7,8-Dihydroneopterin. 7,8-Dihydroneopterin 3'-triphosphate + 3 H2O <=> 7,8-Dihydroneopterin + 3 Orthophosphate (R04620, EC 3.1.3.1). Catalysed by alkaline phosphatase: DVJ83_15850.
Step 7: 7,8-Dihydroneopterin => 6-(Hydroxymethyl)-7,8-dihydropterin. 7,8-Dihydroneopterin <=> Glycolaldehyde + 6-(Hydroxymethyl)-7,8-dihydropterin (R03504, EC 4.1.2.25). Catalysed by 7,8-dihydroneopterin aldolase/epimerase/oxygenase: folB (DVJ83_12220).
Step 8: 6-(Hydroxymethyl)-7,8-dihydropterin => 6-Hydroxymethyl-7,8-dihydropterin diphosphate. ATP + 6-(Hydroxymethyl)-7,8-dihydropterin <=> AMP + 6-Hydroxymethyl-7,8-dihydropterin diphosphate (R03503, EC 2.7.6.3). Catalysed by 2-amino-4-hydroxy-6-hydroxymethyldihydropteridine diphosphokinase: folK (DVJ83_12225).
Step 9: From the product of step 7: 6-(Hydroxymethyl)-7,8-dihydropterin => Dihydropteroate. 6-(Hydroxymethyl)-7,8-dihydropterin + 4-Aminobenzoate <=> Dihydropteroate + H2O (R03066, EC 2.5.1.15). Catalysed by dihydropteroate synthase: folP (DVJ83_12215).
Step 10: From the product of step 8: 6-Hydroxymethyl-7,8-dihydropterin diphosphate => Dihydropteroate. 6-Hydroxymethyl-7,8-dihydropterin diphosphate + 4-Aminobenzoate <=> Diphosphate + Dihydropteroate (R03067, EC 2.5.1.15). Catalysed by dihydropteroate synthase: folP.
Step 11: Dihydropteroate => Dihydrofolate. ATP + Dihydropteroate + L-Glutamate <=> ADP + Orthophosphate + Dihydrofolate (R02237, EC 6.3.2.12, 6.3.2.17). Catalysed by dihydrofolate synthase / folylpolyglutamate synthase: DVJ83_10685, DVJ83_12845.
Step 12: Dihydrofolate <=> Tetrahydrofolate. Tetrahydrofolate + NAD+ <=> Dihydrofolate + NADH + H+ (R00936, EC 1.5.1.3). Catalysed by dihydrofolate reductase: DVJ83_11070. Alternatively: Tetrahydrofolate + NADP+ <=> Dihydrofolate + NADPH + H+ (R00939, EC 1.5.1.3). Catalysed by dihydrofolate reductase: DVJ83_11070.

Further reactions:
  GTP => 2,5-Diamino-6-(5-phospho-D-ribosylamino)pyrimidin-4(3H)-one. GTP + 4 H2O <=> Formate + 2,5-Diamino-6-(5-phospho-D-ribosylamino)pyrimidin-4(3H)-one + 2 Orthophosphate (R00425, EC 3.5.4.25). Catalysed by 3,4-dihydroxy 2-butanone 4-phosphate synthase / GTP cyclohydrolase II: DVJ83_12160.
  7-Cyano-7-carbaguanine => 7-Aminomethyl-7-carbaguanine. 7-Aminomethyl-7-carbaguanine + 2 NADP+ <=> 7-Cyano-7-carbaguanine + 2 NADPH + 2 H+ (R07605, EC 1.7.1.13). Catalysed by 7-cyano-7-deazaguanine reductase: DVJ83_12075.
  (8S)-3',8-Cyclo-7,8-dihydroguanosine 5'-triphosphate => Precursor Z. (8S)-3',8-Cyclo-7,8-dihydroguanosine 5'-triphosphate + H2O <=> Precursor Z + Diphosphate (R11372, EC 4.6.1.17). Catalysed by cyclic pyranopterin monophosphate synthase: moaC (DVJ83_10665).
  Precursor Z => Molybdopterin. Precursor Z + 2 Thiocarboxy-[sulfur-carrier protein] <=> Molybdopterin + 2 Sulfur-carrier protein (R09395, EC 2.8.1.12). Catalysed by MoaE-MoaD fusion protein: moaD (DVJ83_10910).
  Molybdopterin => Adenylated molybdopterin. ATP + Molybdopterin <=> Diphosphate + Adenylated molybdopterin (R09726, EC 2.7.7.75). Catalysed by molybdopterin adenylyltransferase: DVJ83_04815.
  7,8-Dihydroneopterin => 7,8-Dihydroxanthopterin. 7,8-Dihydroneopterin + Oxygen <=> 7,8-Dihydroxanthopterin + Formate + Glycolaldehyde (R11037, EC 1.13.11.81). Catalysed by 7,8-dihydroneopterin aldolase/epimerase/oxygenase: folB.
  7,8-Dihydroneopterin <=> 7,8-Dihydromonapterin (R11073, EC 5.1.99.8). Catalysed by 7,8-dihydroneopterin aldolase/epimerase/oxygenase: folB.
  Dihydrofolate <=> Folate. Dihydrofolate + NAD+ <=> Folate + NADH + H+ (R02235, EC 1.5.1.3). Catalysed by dihydrofolate reductase: DVJ83_11070.
  Folate => Tetrahydrofolate. Tetrahydrofolate + 2 NAD+ <=> Folate + 2 NADH + 2 H+ (R00937, EC 1.5.1.3). Catalysed by dihydrofolate reductase: DVJ83_11070.
  Tetrahydrofolate <=> THF-L-glutamate. ATP + Tetrahydrofolate + L-Glutamate <=> ADP + Orthophosphate + THF-L-glutamate (R00942, EC 6.3.2.17). Catalysed by dihydrofolate synthase / folylpolyglutamate synthase: DVJ83_10685, DVJ83_12845.
  Folate => Tetrahydrofolate. Tetrahydrofolate + 2 NADP+ <=> Folate + 2 NADPH + 2 H+ (R00940, EC 1.5.1.3). Catalysed by dihydrofolate reductase: DVJ83_11070.
  Dihydrofolate <=> Folate. Dihydrofolate + NADP+ <=> Folate + NADPH + H+ (R02236, EC 1.5.1.3). Catalysed by dihydrofolate reductase: DVJ83_11070.
  7,8-Dihydrobiopterin => Tetrahydrobiopterin. Tetrahydrobiopterin + NADP+ <=> 7,8-Dihydrobiopterin + NADPH + H+ (R11765, EC 1.5.1.3). Catalysed by dihydrofolate reductase: DVJ83_11070.
  Molybdoenzyme molybdenum cofactor => Guanylyl molybdenum cofactor. Molybdoenzyme molybdenum cofactor + GTP <=> Guanylyl molybdenum cofactor + Diphosphate (R11581, EC 2.7.7.77). Catalysed by molybdenum cofactor guanylyltransferase: DVJ83_07995.
  Molybdoenzyme molybdenum cofactor => Cytidylyl molybdenum cofactor. Molybdoenzyme molybdenum cofactor + CTP <=> Cytidylyl molybdenum cofactor + Diphosphate (R11582, EC 2.7.7.76). Catalysed by molybdenum cofactor cytidylyltransferase: DVJ83_03820.
  4-Amino-4-deoxychorismate => 4-Aminobenzoate. 4-Amino-4-deoxychorismate <=> 4-Aminobenzoate + Pyruvate (R05553, EC 4.1.3.38). Catalysed by 4-amino-4-deoxychorismate lyase: DVJ83_11910.
  THF-polyglutamate <=> THF-polyglutamate. ATP + THF-polyglutamate(n) + L-Glutamate <=> ADP + Orthophosphate + THF-polyglutamate(n+1) (R04241, EC 6.3.2.17). Catalysed by dihydrofolate synthase / folylpolyglutamate synthase: DVJ83_10685, DVJ83_12845.

Compounds on the reference map, across all species:
GTP; Tetrahydrofolate; 5-Phospho-alpha-D-ribose 1-diphosphate; 4-Hydroxybenzoate; Chorismate; Glycolaldehyde; Dihydrobiopterin; Tetrahydrobiopterin; Dihydrofolate; Folate; 4-Aminobenzoate; Sepiapterin; Dihydropteroate; 5,6,7,8-Tetrahydromethanopterin; 6-(Hydroxymethyl)-7,8-dihydropterin; 2,5-Diamino-6-(5-phospho-D-ribosylamino)pyrimidin-4(3H)-one; Pyrimidodiazepine; 7,8-Dihydrobiopterin; THF-polyglutamate; 6-Pyruvoyltetrahydropterin; 6-Lactoyl-5,6,7,8-tetrahydropterin; 6-Hydroxymethyl-7,8-dihydropterin diphosphate; 7,8-Dihydroneopterin; 7,8-Dihydroneopterin 3'-triphosphate; Formamidopyrimidine nucleoside triphosphate; 2,5-Diaminopyrimidine nucleoside triphosphate; Molybdopterin; Dihydroneopterin phosphate; Neopterin; 7,8-Dihydromethanopterin; 2,5-Diamino-6-(5'-triphosphoryl-3',4'-trihydroxy-2'-oxopentyl)-amino-4-oxopyrimidine; Biopterin; THF-L-glutamate; 4-Amino-4-deoxychorismate; 4a-Hydroxytetrahydrobiopterin; 7-Cyano-7-carbaguanine; 7-Aminomethyl-7-carbaguanine; Molybdoenzyme molybdenum cofactor; Precursor Z; Tetrahydrosarcinapterin; Adenylated molybdopterin; Guanylyl molybdenum cofactor; 6-Carboxy-5,6,7,8-tetrahydropterin; 7-Carboxy-7-carbaguanine; L-threo-Tetrahydrobiopterin; 4-(beta-D-Ribofuranosyl)aniline 5'-phosphate; N-[(7,8-Dihydropterin-6-yl)methyl]-4-(beta-D-ribofuranosyl)aniline 5'-phosphate; 7,8-Dihydroneopterin 2'-phosphate; 7,8-Dihydroneopterin 2',3'-cyclic phosphate; 5,6,7,8-Tetrahydromonapterin; 7,8-Dihydromonapterin; 7,8-Dihydroxanthopterin; 7,8-Dihydromonapterin 3'-triphosphate; 4-(beta-D-Ribofuranosyl)phenol 5'-phosphate; (8S)-3',8-Cyclo-7,8-dihydroguanosine 5'-triphosphate; Cytidylyl molybdenum cofactor; Thio-molybdenum cofactor; 6-(1'-Hydroxy-2'-oxopropyl)-tetrahydropterin

Name of this pathway: Folate biosynthesis - Deinococcus wulumuqiensis
KEGG pathway dwu00790
Class: Metabolism > Metabolism of cofactors and vitamins

Modules complete in this genome:
  Tetrahydrofolate biosynthesis, GTP => THF (M00126)

Related pathways:
  Purine metabolism; Benzoate degradation; Phenylalanine, tyrosine and tryptophan biosynthesis; One carbon pool by folate; Methane metabolism
